One subsystem of EMBL GEMs Haematospirillum jordaniae H5569, a genome-scale metabolic model of Haematospirillum jordaniae H5569: 13 reactions and 15 genes.
The model file names no subsystems; reactions are grouped by the subsystem or pathway that their identifiers have in BiGG, VMH, KEGG or MetaCyc, so a group may be only a fragment of its pathway.

- L-Aspartate + ATP <=> 4-Phospho-L-aspartate + ADP in the cytosol. Aspartate kinase (EC 2.7.2.4), encoded by AY555_RS06825 [WP_066135059_1].
- L-Aspartate 4-semialdehyde + Nicotinamide adenine dinucleotide phosphate + Phosphate <=> 4-Phospho-L-aspartate + H+ + Nicotinamide adenine dinucleotide phosphate - reduced in the cytosol. Aspartate-semialdehyde dehydrogenase (EC 1.2.1.11), encoded by AY555_RS00795 [WP_066136303_1].
- L-Allo-threonine + Nicotinamide adenine dinucleotide phosphate <=> L-2-Amino-3-oxobutanoate + H+ + Nicotinamide adenine dinucleotide phosphate - reduced in the cytosol. L-allo-threonine dehydrogenase (EC 1.1.1.381), encoded by AY555_RS00530 [WP_066132014_1] or AY555_RS10520 [WP_066137105_1].
- L-Homoserine + Nicotinamide adenine dinucleotide phosphate <=> L-Aspartate 4-semialdehyde + H+ + Nicotinamide adenine dinucleotide phosphate - reduced in the cytosol. Homoserine dehydrogenase (NADPH) (EC 1.1.1.3), encoded by AY555_RS09480 [WP_066136057_1].
- L-Aspartate 4-semialdehyde + Pyruvate => 2,3-Dihydrodipicolinate + H+ + 2 H2O in the cytosol. Dihydrodipicolinate synthase, encoded by dapA [WP_066135724_1].
- 2,3-Dihydrodipicolinate + H+ + Nicotinamide adenine dinucleotide phosphate - reduced => Nicotinamide adenine dinucleotide phosphate + 2,3,4,5-Tetrahydrodipicolinate in the cytosol. Dihydrodipicolinate reductase (NADPH) (EC 1.3.1.26), encoded by dapB [WP_066133308_1].
- H2O + Succinyl-CoA + 2,3,4,5-Tetrahydrodipicolinate => Coenzyme A + N-Succinyl-2-L-amino-6-oxoheptanedioate in the cytosol. Tetrahydrodipicolinate succinylase (EC 2.3.1.117), encoded by AY555_RS04955 [WP_066134189_1] or dapD [WP_066136601_1].
- 2-Oxoglutarate + N-Succinyl-LL-2,6-diaminoheptanedioate <=> L-Glutamate + N-Succinyl-2-L-amino-6-oxoheptanedioate in the cytosol. Succinyldiaminopimelate transaminase (EC 2.6.1.17), encoded by AY555_RS01950 [WP_066132729_1].
- ATP + L-Homoserine => ADP + H+ + O-Phospho-L-homoserine in the cytosol. Homoserine kinase (EC 2.7.1.39), encoded by AY555_RS01805 [WP_066132648_1].
- H2O + O-Phospho-L-homoserine => Phosphate + L-Threonine in the cytosol. Threonine synthase (EC 4.2.3.1), encoded by thrC [WP_066132901_1].
- H2O + N-Succinyl-LL-2,6-diaminoheptanedioate => LL-2,6-Diaminoheptanedioate + Succinate in the cytosol. Succinyl-diaminopimelate desuccinylase (EC 3.5.1.18), encoded by WP_082812065.1.
- LL-2,6-Diaminoheptanedioate <=> Meso-2,6-Diaminoheptanedioate in the cytosol. Diaminopimelate epimerase (EC 5.1.1.7), encoded by dapF [WP_066133575_1].
- Meso-2,6-Diaminoheptanedioate + H+ => CO2 + L-Lysine in the cytosol. Diaminopimelate decarboxylase (EC 4.1.1.20), encoded by lysA [WP_066133413_1].

Subsystem: Threonine and Lysine Metabolism